Pathway: Sulfur metabolism - Candidatus Nitrospira allomarina
KEGG pathway nall00920
Organism: Candidatus Nitrospira allomarina (Prokaryotes > Bacteria > Nitrospirota > Nitrospira)
Projected from a reference pathway through KEGG orthologs, so not all of it need apply to this organism.
Class: Metabolism > Energy metabolism

Sulfur is an essential element for life and the metabolism of organic sulfur compounds plays an important role in the global sulfur cycle. Sulfur occurs in various oxidation states ranging from +6 in sulfate to -2 in sulfide (H2S). Sulfate reduction can occur in both an energy consuming assimilatory pathway and an energy producing dissimilatory pathway. The assimilatory pathway, which is found in a wide range of organisms, produces reduced sulfur compounds for the biosynthesis of S-containing amino acids and does not lead to direct excretion of sulfide. In the dissimilatory pathway, which is restricted to obligatory anaerobic bacterial and archaeal lineages, sulfate (or sulfur) is the terminal electron acceptor of the respiratory chain producing large quantities of inorganic sulfide. Both pathways start from the activation of sulfate by reaction with ATP to form adenylyl sulfate (APS). In the assimilatory pathway APS is converted to 3'-phosphoadenylyl sulfate (PAPS) and then reduced to sulfite, and sulfite is further reduced to sulfide by the assimilatory sulfite reductase. In the dissimilatory pathway APS is directly reduced to sulfite, and sulfite is further reduced to sulfide by the dissimilatory sulfite reductase. The capacity for oxidation of sulfur is quite widespread among bacteria and archaea, comprising phototrophs and chemolithoautotrophs. The SOX (sulfur-oxidation) system is a well-known sulfur oxidation pathway and is found in both photosynthetic and non-photosynthetic sulfur-oxidizing bacteria. Green sulfur bacteria and purple sulfur bacteria carry out anoxygenic photosynthesis with reduced sulfur compounds such as sulfide and elemental sulfur, as well as thiosulfate (in some species with the SOX system), as the electron donor for photoautotrophic growth. In some chemolithoautotrophic sulfur oxidizers (such as Thiobacillus denitrificans), it has been suggested that dissimilatory sulfur reduction enzymes operate in the reverse direction, forming a sulfur oxidation pathway from sulfite to APS and then to sulfate.

Assimilatory sulfate reduction, sulfate => H2S (module M00176, complete in this genome)
1. Sulfate <=> Adenylyl sulfate. ATP + Sulfate <=> Diphosphate + Adenylyl sulfate (R00529, EC 2.7.7.4). Catalysed by bifunctional enzyme CysN/CysC: PP769_02785; sulfate adenylyltransferase subunit 2: PP769_02780.
2. Adenylyl sulfate => 3'-Phosphoadenylyl sulfate. ATP + Adenylyl sulfate <=> ADP + 3'-Phosphoadenylyl sulfate (R00509, EC 2.7.1.25). Catalysed by bifunctional enzyme CysN/CysC: PP769_02785.
3. 3'-Phosphoadenylyl sulfate => Sulfite. Thioredoxin + 3'-Phosphoadenylyl sulfate <=> Thioredoxin disulfide + Sulfite + Adenosine 3',5'-bisphosphate (R02021, EC 1.8.4.8). Catalysed by phosphoadenosine phosphosulfate reductase: PP769_02765.
4. Sulfite <=> Hydrogen sulfide. Hydrogen sulfide + 6 Oxidized ferredoxin + 3 H2O <=> Sulfite + 6 Reduced ferredoxin + 6 H+ (R00859, EC 1.8.7.1). Catalysed by sulfite reductase (ferredoxin): PP769_02760.

Cysteine biosynthesis, serine => cysteine (module M00021, complete in this genome)
1. L-Serine => O-Acetyl-L-serine. L-Serine + Acetyl-CoA <=> O-Acetyl-L-serine + CoA (R00586, EC 2.3.1.30). Catalysed by serine O-acetyltransferase: cysE (PP769_13030).
2. O-Acetyl-L-serine + Hydrogen sulfide => L-Cysteine. O-Acetyl-L-serine + Hydrogen sulfide <=> L-Cysteine + Acetate (R00897, EC 2.5.1.47). Catalysed by cysteine synthase: cysK (PP769_15655).

Further reactions
- Thiosulfate => Tetrathionate. 2 Thiosulfate + 2 Ferricytochrome c <=> Tetrathionate + 2 Ferrocytochrome c (R00029, EC 1.8.2.2). Catalysed by thiosulfate dehydrogenase: PP769_14255.
- Sulfate <=> Adenylyl sulfate. ADP + Sulfate <=> Orthophosphate + Adenylyl sulfate (R00530, EC 2.7.7.5). Catalysed by sulfate adenylyltransferase (ADP) / ATP adenylyltransferase: PP769_09655.
- 3'-Phosphoadenylyl sulfate => Adenylyl sulfate. 3'-Phosphoadenylyl sulfate + H2O <=> Adenylyl sulfate + Orthophosphate (R00508, EC 3.1.3.7). Catalysed by 3'(2'), 5'-bisphosphate nucleotidase: PP769_02340.
- Sulfite => Sulfate. Sulfite + H2O + 2 Ferricytochrome c <=> Sulfate + 2 Ferrocytochrome c + 2 H+ (R00528, EC 1.8.2.1). Catalysed by sulfite dehydrogenase (cytochrome) subunit A: PP769_05130.
- Methanethiol => Dimethyl sulfide. S-Adenosyl-L-methionine + Methanethiol <=> S-Adenosyl-L-homocysteine + Dimethyl sulfide (R11546, EC 2.1.1.334). Catalysed by methanethiol S-methyltransferase: PP769_09240.

Modules complete in this genome
- Cysteine biosynthesis, serine => cysteine (M00021)
- Assimilatory sulfate reduction, sulfate => H2S (M00176)
